Pathway: Ubiquinone and other terpenoid-quinone biosynthesis - Actinomyces capricornis
KEGG pathway acap00130
Organism: Actinomyces capricornis (Prokaryotes > Bacteria > Actinomycetota > Actinomyces)
Genes are placed on KEGG's reference pathway by orthology. The organism may not use every step.
Class: Metabolism > Metabolism of cofactors and vitamins

Ubiquinone (UQ), also called coenzyme Q, and plastoquinone (PQ) are electron carriers in oxidative phosphorylation and photosynthesis, respectively. The quinoid nucleus of ubiquinone is derived from the shikimate pathway; 4-hydroxybenzoate is directly formed from chorismate in bacteria, while it can be formed from either chorismate or tyrosine in yeast. The following biosynthesis of terpenoid moiety involves reactions of prenylation, decarboxylation, and three hydroxylations alternating with three methylations. The order of these reactions are somewhat different between bacteria and yeast. Phylloquinone (vitamin K1), menaquinone (vitamin K2), and tocopherol (vitamin E) are fat-soluble vitamins. Phylloquinone is a compound present in all photosynthetic plants serving as a cofactor for photosystem I-mediated electron transport. Menaquinone is an obligatory component of the electron-transfer pathway in bacteria.

[Menaquinone biosynthesis, chorismate (+ polyprenyl-PP) => menaquinol (module M00116, partly present)]
1. Chorismate <=> Isochorismate (R01717, EC 5.4.4.2). Catalysed by menaquinone-specific isochorismate synthase: MANAM107_06100.
2. Isochorismate => 2-Succinyl-5-enolpyruvyl-6-hydroxy-3-cyclohexene-1-carboxylate. Isochorismate + 2-Oxoglutarate <=> 2-Succinyl-5-enolpyruvyl-6-hydroxy-3-cyclohexene-1-carboxylate + CO2 (R08165, EC 2.2.1.9). Catalysed by 2-succinyl-5-enolpyruvyl-6-hydroxy-3-cyclohexene-1-carboxylate synthase: menD (MANAM107_06120).
3. 2-Succinyl-5-enolpyruvyl-6-hydroxy-3-cyclohexene-1-carboxylate => (1R,6R)-6-Hydroxy-2-succinylcyclohexa-2,4-diene-1-carboxylate. Reaction R08166. No gene is listed for this step.
4. (1R,6R)-6-Hydroxy-2-succinylcyclohexa-2,4-diene-1-carboxylate => 2-Succinylbenzoate. 2-Succinylbenzoate + H2O <=> (1R,6R)-6-Hydroxy-2-succinylcyclohexa-2,4-diene-1-carboxylate (R04031, EC 4.2.1.113). Catalysed by o-succinylbenzoate synthase: menC (MANAM107_06130).
5. 2-Succinylbenzoate => 2-Succinylbenzoyl-CoA. ATP + 2-Succinylbenzoate + CoA <=> AMP + Diphosphate + 2-Succinylbenzoyl-CoA (R04030, EC 6.2.1.26). Catalysed by o-succinylbenzoate---CoA ligase: MANAM107_06210.
6. 2-Succinylbenzoyl-CoA <=> 1,4-Dihydroxy-2-naphthoyl-CoA. 2-Succinylbenzoyl-CoA <=> 1,4-Dihydroxy-2-naphthoyl-CoA + H2O (R07263, EC 4.1.3.36). Catalysed by naphthoate synthase: menB (MANAM107_06140).
7. 1,4-Dihydroxy-2-naphthoyl-CoA => 1,4-Dihydroxy-2-naphthoate. Reaction R07262. No gene is listed for this step.
8. 1,4-Dihydroxy-2-naphthoate + all-trans-Polyprenyl diphosphate => Demethylmenaquinol. all-trans-Polyprenyl diphosphate + 1,4-Dihydroxy-2-naphthoate <=> Demethylmenaquinol + Diphosphate + CO2 (R10757, EC 2.5.1.74). Catalysed by 1,4-dihydroxy-2-naphthoate polyprenyltransferase: menA (MANAM107_06200).
9. Demethylmenaquinol => Menaquinol. Demethylmenaquinol + S-Adenosyl-L-methionine <=> Menaquinol + S-Adenosyl-L-homocysteine (R09736, EC 2.1.1.163). Catalysed by demethylmenaquinone methyltransferase / 2-methoxy-6-polyprenyl-1,4-benzoquinol methylase: menG (MANAM107_06090).

[Further reactions]
  2-Methoxy-6-all-trans-polyprenyl-1,4-benzoquinol => 5-Methoxy-2-methyl-3-(all-trans-polyprenyl)benzene-1,4-diol. S-Adenosyl-L-methionine + 2-Methoxy-6-all-trans-polyprenyl-1,4-benzoquinol <=> S-Adenosyl-L-homocysteine + 5-Methoxy-2-methyl-3-(all-trans-polyprenyl)benzene-1,4-diol (R09737, EC 2.1.1.201). Catalysed by demethylmenaquinone methyltransferase / 2-methoxy-6-polyprenyl-1,4-benzoquinol methylase: menG.
  Phylloquinone => Phylloquinol. Phylloquinone + NADH + H+ <=> Phylloquinol + NAD+ (R03816, EC 1.6.5.2). Catalysed by NAD(P)H dehydrogenase (quinone): MANAM107_07110, MANAM107_09940; NAD(P)H dehydrogenase (quinone): MANAM107_08090, MANAM107_23920.
  Menaquinone => Menaquinol. Menaquinone + H+ + NADH <=> Menaquinol + NAD+ (R02964, EC 1.6.5.2). Catalysed by NAD(P)H dehydrogenase (quinone): MANAM107_07110, MANAM107_09940; NAD(P)H dehydrogenase (quinone): MANAM107_08090, MANAM107_23920.
  2-Polyprenyl-6-methoxy-1,4-benzoquinone + S-Adenosyl-L-methionine <=> 2-Polyprenyl-3-methyl-6-methoxy-1,4-benzoquinone + S-Adenosyl-L-homocysteine (R08774). Catalysed by demethylmenaquinone methyltransferase / 2-methoxy-6-polyprenyl-1,4-benzoquinol methylase: menG.

[Compounds on the reference map, across all species]
L-Tyrosine; 4-Hydroxybenzoate; p-Coumaroyl-CoA; Chorismate; Geranyl diphosphate; Geranylgeranyl diphosphate; Ubiquinol; trans-Cinnamate; Homogentisate; 4-Coumarate; Menaquinone; Isochorismate; 3-(4-Hydroxyphenyl)pyruvate; Phylloquinone; alpha-Tocopherol; gamma-Tocopherol; 2-Succinylbenzoate; 4-Hydroxybenzoyl-CoA; 2-Succinylbenzoyl-CoA; Phylloquinol; 1,4-Dihydroxy-2-naphthoate; (R)-3-(4-Hydroxyphenyl)lactate; 4-(beta-D-Glucosyloxy)benzoate; all-trans-Nonaprenyl diphosphate; Phytyl diphosphate; 2-Polyprenylphenol; (1R,6R)-6-Hydroxy-2-succinylcyclohexa-2,4-diene-1-carboxylate; Menaquinol; all-trans-Polyprenyl diphosphate; 4-Hydroxy-3-polyprenylbenzoate; Vitamin K1 epoxide; Spirodilactone; Geranylhydroquinone; 2-Phytyl-1,4-naphthoquinone; delta-Tocopherol; beta-Tocopherol; alpha-Tocotrienol; beta-Tocotrienol; gamma-Tocotrienol; delta-Tocotrienol; 1,4-Dihydroxy-2-naphthoyl-CoA; 2-Methyl-6-phytylquinol; 2,3-Dimethyl-5-phytylquinol; 2-Succinyl-5-enolpyruvyl-6-hydroxy-3-cyclohexene-1-carboxylate; Plastoquinol-9; Futalosine; Dehypoxanthine futalosine; Cyclic dehypoxanthine futalosine; 1,4-Dihydroxy-6-naphthoate; Shikonin; 2-Polyprenyl-6-hydroxyphenol; 2-Polyprenyl-6-methoxyphenol; 3,4-Dihydroxy-5-polyprenylbenzoate; 3-Methoxy-4-hydroxy-5-polyprenylbenzoate; 2-Methyl-6-solanyl-1,4-benzoquinol; Geranyl-hydroxybenzoate; 3''-Hydroxy-geranylhydroquinone; Deoxyshikonin; Dihydroechinofuran; Dihydroshikonofuran; Demethylmenaquinol; 2-Methoxy-6-all-trans-polyprenyl-1,4-benzoquinol; 5-Methoxy-2-methyl-3-(all-trans-polyprenyl)benzene-1,4-diol; 2,3-Epoxymenaquinone; 6-Geranylgeranyl-2-methylbenzene-1,4-diol; 6-Geranylgeranyl-2,3-dimethylbenzene-1,4-diol; 3-[(1-Carboxyvinyl)oxy]benzoate; 6-Amino-6-deoxyfutalosine; Demethylphylloquinol; 3-Demethylubiquinol; 2-Carboxy-1,4-naphthoquinone

[Related pathways]
  Oxidative phosphorylation; Phenylalanine, tyrosine and tryptophan biosynthesis; Terpenoid backbone biosynthesis
